Glutathione metabolism - Pedobacter riviphilus
KEGG pathway prk00480
Organism: Pedobacter riviphilus (Prokaryotes > Bacteria > Bacteroidota > Pedobacter)
Genes are placed on KEGG's reference pathway by orthology. The organism may not use every step.
Class: Metabolism > Metabolism of other amino acids

Reactions:
  L-Glutamate => gamma-L-Glutamyl-L-cysteine. ATP + L-Glutamate + L-Cysteine <=> ADP + Orthophosphate + gamma-L-Glutamyl-L-cysteine (R00894, EC 6.3.2.2). Catalysed by glutamate---cysteine ligase / carboxylate-amine ligase: H9N25_22610.
  5-Oxoproline => L-Glutamate. ATP + 5-Oxoproline + 2 H2O <=> ADP + Orthophosphate + L-Glutamate (R00251, EC 3.5.2.9). Catalysed by 5-oxoprolinase (ATP-hydrolysing) subunit A: H9N25_10010.
  Glutathione => Glutathione disulfide. Hydrogen peroxide + 2 Glutathione <=> Glutathione disulfide + 2 H2O (R00274, EC 1.11.1.9). Catalysed by glutathione peroxidase: H9N25_07180, H9N25_14060.
  Glutathione => Cys-Gly + L-Glutamate. Glutathione + H2O <=> Cys-Gly + L-Glutamate (R00494, EC 3.4.19.13). Catalysed by gamma-glutamyltranspeptidase / glutathione hydrolase: ggt (H9N25_17065), H9N25_06940.
  Cys-Gly => Glycine + L-Cysteine. Cys-Gly + H2O <=> L-Cysteine + Glycine (R00899, EC 3.4.11.2). Catalysed by aminopeptidase N: H9N25_10000, H9N25_19080.
  Glutathione + L-Amino acid => (5-L-Glutamyl)-L-amino acid + Cys-Gly. Glutathione + L-Amino acid <=> Cys-Gly + (5-L-Glutamyl)-L-amino acid (R01262, EC 2.3.2.2). Catalysed by gamma-glutamyltranspeptidase / glutathione hydrolase: ggt, H9N25_06940.
  R-S-Glutathione => R-S-Cysteinylglycine + L-Glutamate. R-S-Glutathione + H2O <=> R-S-Cysteinylglycine + L-Glutamate (R03916, EC 2.3.2.2). Catalysed by gamma-glutamyltranspeptidase / glutathione hydrolase: ggt, H9N25_06940.
  R-S-Cysteinylglycine => S-Substituted L-cysteine + Glycine. R-S-Cysteinylglycine + H2O <=> S-Substituted L-cysteine + Glycine (R04951, EC 3.4.11.2). Catalysed by aminopeptidase N: H9N25_10000, H9N25_19080.
  NADP+ => NADPH. Isocitrate + NADP+ <=> 2-Oxoglutarate + CO2 + NADPH + H+ (R00267, EC 1.1.1.42). Catalysed by isocitrate dehydrogenase: H9N25_02695.
  NADP+ => NADPH. 6-Phospho-D-gluconate + NADP+ <=> D-Ribulose 5-phosphate + CO2 + NADPH + H+ (R01528, EC 1.1.1.44). Catalysed by 6-phosphogluconate dehydrogenase: gndA (H9N25_09000).
  NADP+ => NADPH. beta-D-Glucose 6-phosphate + NADP+ <=> D-Glucono-1,5-lactone 6-phosphate + NADPH + H+ (R02736, EC 1.1.1.363, 1.1.1.49). Catalysed by glucose-6-phosphate 1-dehydrogenase: zwf (H9N25_08995).
